Energy Metabolism in Nitrospiraceae bacterium
Subsystem of Nitrospiraceae bacterium isolate NOB01 (Dengtongchu/Genome-metabolic-model), a genome-scale metabolic model of Nitrospiraceae bacterium. It holds 4 reactions and 4 genes.
The model file names no subsystems; reactions are grouped by the subsystem or pathway that their identifiers have in BiGG, VMH, KEGG or MetaCyc, so a group may be only a fragment of its pathway.

1. Cytochrome b Cytochrome c electron transfer (CYTBCYTC)
   Ferricytochrome c + Ferrocytochrome c C42H53FeN8O6S2 ⇌ Ferricytochrome b + Ferrocytochrome C  (cytosol)
   Genes: MEX5215982_1
   MetaNetX MNXR138199

2. Cytochrome b Menaquinone oxidoreductase (CYTBMQOR2pp)
   2 Ferricytochrome b [cytosol] + Menaquinol 8 [cytosol] → 2 Ferrocytochrome c C42H53FeN8O6S2 [cytosol] + 2 H+ [periplasm] + Menaquinone 8 [cytosol]
   Genes: MEX5212987_1
   MetaNetX MNXR97034

3. Formate Dehydrogenase (menaquinone-8) (periplasm) 2 protons (FDH5r2pp), EC 1.2.2.1
   Formate [periplasm] + 3 H+ [cytosol] + Menaquinone 8 [cytosol] → CO2 [periplasm] + 2 H+ [periplasm] + Menaquinol 8 [cytosol]
   MetaNetX MNXR99482

4. Menaquinone cytochrome oxidoreductase (periplasmic) 3 proton translocated / 2e- (CYTMQOR3pp)
   2 Ferricytochrome c [cytosol] + H+ [cytosol] + Menaquinol 8 [cytosol] → 2 Ferrocytochrome C [cytosol] + 3 H+ [periplasm] + Menaquinone 8 [cytosol]
   Genes: MEX5212576_1 and MEX5214027_1
   MetaNetX MNXR138201